# Vesicle trafficking > Golgi-ER retrograde trafficking > Coat protein I (COPI) coatomer machinery > coat protein complex > subunit beta2

Organism: Chara braunii
Source: MapMan bin assignment (PLAZA 5.0)

Genes assigned to this bin (3):
- CBR_g24067
- CBR_g40885
- CBR_g51949

Identifier: 22.2.1.1.2
Parent bin: Vesicle trafficking > Golgi-ER retrograde trafficking > Coat protein I (COPI) coatomer machinery > coat protein complex
